One subsystem of 1206720.4 (emmamglass/ProbioticsAndWomensHealth), a genome-scale metabolic model of Nocardia aobensis NBRC 100429: 86 reactions and 159 genes.
The model file names no subsystems; reactions are grouped by the subsystem or pathway that their identifiers have in BiGG, VMH, KEGG or MetaCyc, so a group may be only a fragment of its pathway.
Gene identifiers with a prefix, such as same:SAMCFNEI73_pA0217, appear to be sequence matches in KEGG and can belong to other species.

1. Adenylate Cyclase, Nucleus, EC 4.6.1.1
   ATP -> cAMP + PPi + H+  (cytosol)
   Genes: same:SAMCFNEI73_pA0217 or bof:FQV39_14950 or fri:FraEuI1c_6737 or rpon:G3256_03585 or aba:Acid345_2395 or ssan:NX02_18145 or sedi:EBB79_24325 or oxy:HCG48_15465 or ter:Tery_3412 or rha:RHA1_ro02184 or nno:NONO_c65550 or kim:G3T16_17190 or cox:E0W60_32295 or nno:NONO_c14550 or nno:NONO_c26320 or nno:NONO_c18480 or mmes:MMSR116_21660 or rhn:AMJ98_CH02189 or mmic:RN08_1798 or mgo:AFA91_07925 or sur:STAUR_4866 or sok:D0B54_20820 or lfs:HFV01_24045 or sil:SPO3455 or rrs:RoseRS_2694 or nno:NONO_c74580 or nbr:O3I_000250 or emx:FKV68_21460 or rhl:LPU83_pLPU83d0820 or nno:NONO_c00280 or sok:D0B54_19505

2. Adenosine 3',5'-Phosphate 5'-Nucleotidohydrolase, Nucleus, EC 3.1.4.17, 3.1.4.53
   H2O + cAMP -> AMP + H+  (cytosol)
   Genes: nfa:NFA_6820 or nno:NONO_c12200 or gba:J421_5144 or fsy:FsymDg_3445 or rfs:C1I64_15250 or nno:NONO_c07470 or eio:H9L01_08020 or spun:BFF78_38890

3. Guanylate Cyclase, Nucleus, EC 4.6.1.1, 4.6.1.2
   GTP -> cGMP + PPi + H+  (cytosol)
   Genes: same:SAMCFNEI73_pA0217 or bof:FQV39_14950 or fri:FraEuI1c_6737 or rpon:G3256_03585 or aba:Acid345_2395 or ssan:NX02_18145 or sedi:EBB79_24325 or oxy:HCG48_15465 or ter:Tery_3412 or rha:RHA1_ro02184 or nno:NONO_c65550 or kim:G3T16_17190 or cox:E0W60_32295 or nno:NONO_c14550 or nno:NONO_c26320 or nno:NONO_c18480 or mmes:MMSR116_21660 or rhn:AMJ98_CH02189 or mmic:RN08_1798 or mgo:AFA91_07925 or sur:STAUR_4866 or sok:D0B54_20820 or lfs:HFV01_24045 or sil:SPO3455 or rrs:RoseRS_2694 or nno:NONO_c74580 or nbr:O3I_000250 or emx:FKV68_21460 or rhl:LPU83_pLPU83d0820 or nno:NONO_c00280 or sok:D0B54_19505

4. Phosphoribosylaminoimidazole-Succinocarboxamide Synthetase, EC 6.3.2.6
   L-Aspartate + 5'-Phosphoribosyl-4-carboxy-5-aminoimidazole + ATP -> SAICAR + ADP + Phosphate + 2 H+  (cytosol)
   Genes: pra:PALO_01055 or nno:NONO_c61160 or mik:FOE78_19025

5. 6-N-(1,2-Dicarboxyethyl)Amp Amp-Lyase, EC 4.3.2.2
   SAICAR <-> Fumarate + AICAR  (cytosol)
   Genes: splu:LK06_002835 or nno:NONO_c05780

6. 6-N-(1,2-dicarboxyethyl)AMP AMP-lyase, EC 4.3.2.2
   Adenylosuccinate <-> AMP + Fumarate  (cytosol)
   Genes: splu:LK06_002835 or nno:NONO_c05780

7. 10-Formyltetrahydrofolate:5'-phosphoribosyl-5-amino-4-, EC 2.1.2.3
   AICAR + 10-Formyltetrahydrofolate <-> FAICAR + Tetrahydrofolate  (cytosol)
   Genes: nno:NONO_c67960

8. Phosphoribosylglycinamide Formyltransferase, EC 2.1.2.2
   10-Formyltetrahydrofolate + GAR <-> H+ + Tetrahydrofolate + N-Formyl-GAR  (cytosol)
   Genes: nno:NONO_c67970 or ssan:NX02_14290 or ksk:KSE_10990

9. Phosphoribosylformylglycinamidine Synthase, EC 6.3.5.3
   N-Formyl-GAR + H2O + ATP + L-Glutamine -> 5'-Phosphoribosylformylglycinamidine + ADP + Phosphate + L-Glutamate + H+  (cytosol)
   Genes: opr:Ocepr_0685 or hco:LOKO_01542 or taci:TDSAC_1210

10. Phosphoribosylformylglycinamidine Cyclo-Ligase, EC 6.3.3.1
   ATP + 5'-Phosphoribosylformylglycinamidine <-> AIR + ADP + Phosphate + H+  (cytosol)
   Genes: nno:NONO_c06050 or ruk:A4V00_16220

11. 5-Amino-1-(5-Phospho-D-Ribosyl)Imidazole:Carbon-Dioxide Ligase (Adp-Forming), EC 6.3.4.18
   ATP + H2CO3 + AIR -> 5-phosphoribosyl-5-carboxyaminoimidazole + ADP + Phosphate + 2 H+  (cytosol)
   Genes: nno:NONO_c11610

12. IMP 1,2-hydrolase (decyclizing), EC 2.1.2.3, 3.5.4.10
   FAICAR -> IMP + H2O  (cytosol)
   Genes: nno:NONO_c67960

13. ADENYLOSUCCINATE-SYNTHASE-RXN, EC 6.3.4.4
   GTP + L-Aspartate + IMP -> Adenylosuccinate + Phosphate + GDP + 2 H+  (cytosol)
   Genes: nno:NONO_c14790 or nno:NONO_c72400

14. IMP dehydrogenase, EC 1.1.1.205
   H2O + NAD + IMP <-> XMP + NADH + H+  (cytosol)
   Genes: nno:NONO_c32300 or nno:NONO_c10260 or tha:TAM4_493 or nno:NONO_c10270 or cau:Caur_0616 or halp:DOS48_04445

15. Xanthosine 5'-Phosphate Phosphohydrolase, EC 3.1.3.5
   H2O + XMP -> Phosphate + Xanthosine  (cytosol)
   Genes: chon:NIES4102_28020 or nno:NONO_c21370 or bana:BARAN1_0251 or sfd:USDA257_c52710

16. RXN0-363, EC 3.2.2.1, 3.2.2.8
   Xanthosine + H2O <-> D-Ribose + XAN  (cytosol)
   Genes: nno:NONO_c40980

17. Xmp:Pyrophosphate Phosphoribosyltransferase, EC 2.4.2.22, 2.4.2.8
   XAN + PRPP -> PPi + H+ + XMP  (cytosol)
   Genes: nno:NONO_c04180

18. Gmp Synthetase, EC 6.3.4.1, 6.3.5.2
   ATP + NH3 + XMP -> PPi + AMP + 3 H+ + GMP  (cytosol)
   Genes: nno:NONO_c10290

19. 5'-AMP nucleotidase, EC 3.1.3.5
   H2O + GMP <-> Phosphate + Guanosine  (cytosol)
   Genes: chon:NIES4102_28020 or nno:NONO_c21370 or bana:BARAN1_0251 or sfd:USDA257_c52710

20. Guanosine ribohydrolase, EC 3.2.2.1
   Guanosine + H2O <-> Guanine + beta-D-Ribofuranose  (cytosol)
   Genes: nno:NONO_c40980

21. Diphosphate 5-Phospho-Alpha-D-Ribosyltransferase, EC 2.4.2.22, 2.4.2.7, 2.4.2.8
   Guanine + PRPP -> GMP + PPi + H+  (cytosol)
   Genes: nno:NONO_c45920 or nno:NONO_c04180 or syf:Synpcc7942_2454

22. Guanylate Kinase, EC 2.7.4.8
   ATP + H+ + GMP <-> ADP + GDP  (cytosol)
   Genes: nno:NONO_c45150 or pvn:A7sIIA15_03470

23. Guanine Deaminase, EC 3.5.4.3
   H2O + H+ + Guanine -> NH3 + XAN  (cytosol)
   Genes: rru:Rru_A0650 or mdx:BTO20_33570 or miz:BAB75_00545

24. Xanthine Dehydrogenase, EC 1.1.1.204, 1.17.1.4
   H2O + NAD + XAN <-> NADH + H+ + Urate  (cytosol)
   Genes: sxi:SXIM_02180 or src:M271_02655 or god:GKZ92_08455 or bce:BC3165

25. Urate,Nadh:Oxygen Oxidoreductase (5-Hydroxyisourate Forming), EC 1.14.13.113
   Urate + NADH + O2 + H+ -> 5-Hydroxyisourate + H2O + NAD  (cytosol)
   Genes: nno:NONO_c30360 or nbr:O3I_026145 or lok:Loa_01595 or cfus:CYFUS_007428 or gmr:GmarT_00540 or sesp:BN6_60120

26. Hypoxanthine:Nad+ Oxidoreductase, EC 1.17.1.4
   H2O + NAD + HYXN <-> NADH + H+ + XAN  (cytosol)
   Genes: sxi:SXIM_02180 or src:M271_02655 or god:GKZ92_08455 or bce:BC3165

27. Xanthosine:Orthophosphate Ribosyltransferase, EC 2.4.2.-, 2.4.2.1
   XAN + Ribose 1-phosphate -> Phosphate + Xanthosine  (cytosol)
   Genes: nno:NONO_c11250 or ncy:NOCYR_0715

28. Deoxyguanosine:orthophosphate ribosyltransferase, EC 2.4.2.1, 2.4.2.4
   Guanine + deoxyribose-1-phosphate -> Phosphate + Deoxyguanosine  (cytosol)
   Genes: nno:NONO_c11250

29. dGTP triphosphohydrolase, EC 3.1.5.1
   H2O + dGTP <-> Deoxyguanosine + H+ + Triphosphate  (cytosol)
   Genes: nno:NONO_c57880

30. Purine Nucleoside Phosphorylase, EC 2.4.2.1, 2.4.2.15
   Guanine + Ribose 1-phosphate -> Phosphate + Guanosine  (cytosol)
   Genes: nno:NONO_c11250 or ncy:NOCYR_0715

31. Inosinase, EC 3.2.2.1, 3.2.2.2
   Inosine + H2O <-> HYXN + beta-D-Ribofuranose  (cytosol)
   Genes: nno:NONO_c40980

32. Hypoxanthine Phosphoribosyltransferase, EC 2.4.2.8
   HYXN + PRPP -> PPi + H+ + IMP  (cytosol)
   Genes: nno:NONO_c04180

33. 5'-AMP nucleotidase, EC 3.1.3.5, 3.1.3.99
   H2O + IMP <-> Phosphate + Inosine  (cytosol)
   Genes: chon:NIES4102_28020 or nno:NONO_c21370 or bana:BARAN1_0251 or sfd:USDA257_c52710

34. Adenosine Deaminase, EC 3.5.4.4
   H2O + H+ + Adenosine <-> NH3 + Inosine  (cytosol)
   Genes: nno:NONO_c11170

35. Inosine:Phosphate Alpha-D-Ribosyltransferase, EC 2.4.2.1, 2.4.2.15
   HYXN + Ribose 1-phosphate -> Phosphate + Inosine  (cytosol)
   Genes: nno:NONO_c11250 or ncy:NOCYR_0715

36. Deoxyinosine:orthophosphate ribosyltransferase, EC 2.4.2.1, 2.4.2.4
   HYXN + deoxyribose-1-phosphate -> Phosphate + Deoxyinosine  (cytosol)
   Genes: nno:NONO_c11250

37. Deoxyadenosine Aminohydrolase, EC 3.5.4.4
   H2O + H+ + Deoxyadenosine <-> Deoxyinosine + NH3  (cytosol)
   Genes: nno:NONO_c11170

38. N-Ribosyladenine Ribohydrolase, EC 3.2.2.1, 3.2.2.7
   Adenosine + H2O <-> Adenine + beta-D-Ribofuranose  (cytosol)
   Genes: nno:NONO_c40980

39. ADENPRIBOSYLTRAN-RXN, EC 2.4.2.7, 2.4.2.8
   PRPP + Adenine -> PPi + AMP + H+  (cytosol)
   Genes: nno:NONO_c45920 or nno:NONO_c04180 or syf:Synpcc7942_2454

40. Purine Nucleoside Phosphorylase, EC 2.4.2.1
   Phosphate + Adenosine <-> Adenine + Ribose 1-phosphate  (cytosol)
   Genes: nno:NONO_c11250 or ncy:NOCYR_0715

41. Deoxyadenosine:orthophosphate ribosyltransferase, EC 2.4.2.1
   Adenine + deoxyribose-1-phosphate -> Phosphate + Deoxyadenosine  (cytosol)
   Genes: nno:NONO_c11250

42. GMP synthase, EC 6.3.5.2
   H2O + ATP + L-Glutamine + XMP -> PPi + AMP + L-Glutamate + 3 H+ + GMP  (cytosol)
   Genes: nno:NONO_c10290

43. 2'-Deoxyguanosine 5'-diphosphate:oxidized-thioredoxin, EC 1.17.4.1
   GDP + trdrd <-> dGDP + H2O + trdox  (cytosol)
   Genes: nno:NONO_c67650 or jpo:G7058_09485 or oat:OAN307_c37770 or nno:NONO_c19630 or nno:NONO_c19670 or mkr:MKOR_38700

44. Dgdp Phosphotransferase, EC 2.7.4.6
   ATP + dGDP <-> dGTP + ADP  (cytosol)
   Genes: nno:NONO_c59310 or bana:BARAN1_1016

45. 2'-Deoxyguanosine 5'-triphosphate diphosphohydrolase, EC 3.6.1.-, 3.6.1.19
   H2O + dGTP -> dGMP + PPi + 2 H+  (cytosol)
   Genes: nno:NONO_c12950 or cst:CLOST_0588 or nno:NONO_c66250

46. 2'-Deoxyguanosine 5'-monophosphate phosphohydrolase, EC 3.1.3.5
   H2O + dGMP -> Phosphate + Deoxyguanosine  (cytosol)
   Genes: chon:NIES4102_28020 or nno:NONO_c21370 or bana:BARAN1_0251 or sfd:USDA257_c52710

47. Dgmp Phosphotransferase, EC 2.7.4.12, 2.7.4.8
   ATP + H+ + dGMP <-> ADP + dGDP  (cytosol)
   Genes: nno:NONO_c45150 or pvn:A7sIIA15_03470

48. dATP:pyruvate O2-phosphotransferase, EC 2.7.1.40
   Phosphoenolpyruvate + H+ + dGDP <-> Pyruvate + dGTP  (cytosol)
   Genes: nno:NONO_c24540 or mlp:MLM_2537

49. GTP:pyruvate 2-O-phosphotransferase, EC 2.7.1.40
   GDP + Phosphoenolpyruvate + H+ <-> Pyruvate + GTP  (cytosol)
   Genes: nno:NONO_c24540 or mlp:MLM_2537

50. dATP:pyruvate 2-O-phosphotransferase, EC 2.7.1.40
   Phosphoenolpyruvate + H+ + dADP <-> Pyruvate + dATP  (cytosol)
   Genes: nno:NONO_c24540 or mlp:MLM_2537

51. Dadp Phosphotransferase, EC 2.7.4.6
   ATP + dADP <-> dATP + ADP  (cytosol)
   Genes: nno:NONO_c59310 or bana:BARAN1_1016

52. 2'-Deoxyadenosine 5'-diphosphate:oxidized-thioredoxin, EC 1.17.4.1
   ADP + trdrd <-> dADP + H2O + trdox  (cytosol)
   Genes: nno:NONO_c67650 or jpo:G7058_09485 or oat:OAN307_c37770 or nno:NONO_c19630 or nno:NONO_c19670 or mkr:MKOR_38700

53. Atp:Damp Phosphotransferase, EC 2.7.4.11, 2.7.4.3
   ATP + H+ + dAMP <-> ADP + dADP  (cytosol)
   Genes: nah:F5544_05185

54. Adp-Ribose Pyrophosphatase, EC 3.6.1.-, 3.6.1.13, 3.6.1.21
   ADPribose + H2O -> AMP + 2 H+ + ribose-5-phosphate  (cytosol)
   Genes: mta:Moth_1504 or nda:Ndas_4483 or saq:Sare_1932 or eae:EAE_06690 or azc:AZC_0128 or stp:Strop_0069 or tgl:HFZ77_00905 or kbs:EPA93_38825 or sals:SLNWT_0596

55. 1-(5'-Phosphoribosyl)-5-Amino-4-Imidazolecarboxamide:Pyrophosphate Phosphoribosyltransferase, EC 2.4.2.7
   5-Amino-4-imidazolecarboxyamide + PRPP -> AICAR + PPi + H+  (cytosol)
   Genes: nno:NONO_c45920 or syf:Synpcc7942_2454

56. APS:ATP adenylyltransferase, EC 2.7.7.53
   APS + ATP -> AppppA + Sulfate + H+  (cytosol)
   Genes: mmal:CKJ54_13250 or nno:NONO_c46260 or dma:DMR_24830 or cef:CE0265 or cub:BJK06_00940 or suli:C1J05_04215

57. P1,P4-Bis(5'-Adenosyl)-Tetraphosphate Adenylohydrolase, EC 3.6.1.17, 3.6.1.61
   H2O + AppppA <-> ATP + AMP + H+  (cytosol)
   Genes: tco:Theco_2395 or ruk:A4V00_00475

58. ADP:ATP adenylyltransferase, EC 2.7.7.53
   ATP + ADP -> Phosphate + H+ + AppppA  (cytosol)
   Genes: mmal:CKJ54_13250 or nno:NONO_c46260 or dma:DMR_24830 or cef:CE0265 or cub:BJK06_00940 or suli:C1J05_04215

59. ATP:IDP phosphotransferase, EC 2.7.4.6
   IDP + ATP <-> ITP + ADP  (cytosol)
   Genes: nno:NONO_c59310 or bana:BARAN1_1016

60. Inosine 5'-triphosphate pyrophosphohydrolase, EC 3.6.1.-, 3.6.1.19, 3.6.1.8
   H2O + ITP -> PPi + 2 H+ + IMP  (cytosol)
   Genes: nno:NONO_c12950 or cst:CLOST_0588 or nno:NONO_c66250

61. ATP:ADP phosphatransferase
   ->
   Genes: nno:NONO_c59310 or bana:BARAN1_1016 Closed in the default model.

62. Gdp Phosphotransferase, EC 2.7.4.6
   ATP + GDP <-> ADP + GTP  (cytosol)
   Genes: nno:NONO_c59310 or bana:BARAN1_1016

63. Atp:Didp Phosphotransferase, EC 2.7.4.6
   dIDP + ATP <-> dITP + ADP  (cytosol)
   Genes: nno:NONO_c59310 or bana:BARAN1_1016

64. 2'-Deoxyinosine-5'-triphosphate pyrophosphohydrolase, EC 3.6.1.-, 3.6.1.19
   H2O + dITP -> dIMP + PPi + 2 H+  (cytosol)
   Genes: nno:NONO_c12950 or cst:CLOST_0588 or nno:NONO_c66250

65. Sulfate Adenylyltransferase, EC 2.7.7.4
   PPi + APS -> ATP + Sulfate  (cytosol)
   Genes: brk:CWS35_01960 or bbt:BBta_6984 or nno:NONO_c23140 or cad:Curi_c25190 or nno:NONO_c58350 or nno:NONO_c58340 or maqu:Maq22A_c18930 or nno:NONO_c23130 or boi:BLM15_06860 or nde:NIDE0411 or rpc:RPC_4017

66. Adenylylsulfate Kinase, EC 2.7.1.25
   ATP + APS <-> 3-phosphoadenylylsulfate + ADP + H+  (cytosol)
   Genes: brk:CWS35_01960 or bbt:BBta_6984 or nno:NONO_c23140 or cad:Curi_c25190 or boi:BLM15_06860 or nde:NIDE0411 or rpc:RPC_4017

67. 3.6.4.9-RXN, EC 3.6.1.15, 3.6.1.3, 3.6.1.5
   H2O + ATP -> ADP + Phosphate + H+  (cytosol)
   Genes: coh:EAV92_14570 or aaxa:NCTC10138_00241 or msv:Mesil_0133 or tuz:TUZN_1010 or erd:G7062_04590 or saf:SULAZ_1426 or nno:NONO_c66540 or rub:GBA63_18945 or noz:DMB37_01575 or ntp:CRH09_21125 or nga:Ngar_c22130 or cmq:B840_02390 or gps:C427_1952 or pgv:SL003B_0769 or pve:UC34_16825

68. GTP diphosphohydrolase (diphosphate-forming), EC 3.6.1.19, 3.6.1.8
   H2O + GTP -> PPi + 2 H+ + GMP  (cytosol)
   Genes: nno:NONO_c12950 or cst:CLOST_0588 or nno:NONO_c66250

69. Gtp Diphosphokinase, EC 2.7.6.5
   ATP + GTP <-> AMP + 2 H+ + Guanosine 5'-triphosphate,3'-diphosphate  (cytosol)
   Genes: moc:BB934_04000 or nno:NONO_c45880

70. Guanosine-5'-Triphosphate,3'-Diphosphate Pyrophosphatase, EC 3.6.1.11, 3.6.1.40
   Guanosine 5'-triphosphate,3'-diphosphate + H2O -> Phosphate + Guanosine 3',5'-bis(diphosphate) + H+  (cytosol)
   Genes: ntp:CRH09_37005 or crd:CRES_1615 or nno:NONO_c66120

71. Guanosine-3',5'-bis(diphosphate) 3'-pyrophosphohydrolase, EC 3.1.7.2
   H2O + Guanosine 3',5'-bis(diphosphate) -> PPi + GDP  (cytosol)
   Genes: moc:BB934_04000 or nno:NONO_c45880

72. 2',3'-Cyclic GMP 3'-nucleotidohydrolase, EC 3.1.4.16
   2',3'-Cyclic GMP + H2O <-> Gp + H+  (cytosol)
   Genes: chon:NIES4102_28020

73. 3'-nucleotidase (GMP), EC 3.1.3.6
   H2O + Gp -> Phosphate + Guanosine  (cytosol)
   Genes: chon:NIES4102_28020

74. 2',3'-Cyclic AMP 3'-nucleotidohydrolase, EC 3.1.4.16
   2',3'-Cyclic AMP + H2O <-> 3'-AMP + H+  (cytosol)
   Genes: chon:NIES4102_28020

75. 3'-Adenosine monophosphate phosphohydrolase, EC 3.1.3.6
   H2O + 3'-AMP -> Phosphate + Adenosine  (cytosol)
   Genes: chon:NIES4102_28020

76. ADENOSINE-KINASE-RXN, EC 2.7.1.20, 2.7.1.74
   ATP + Adenosine -> ADP + AMP + H+  (cytosol)
   Genes: nno:NONO_c22880

77. 5'-Nucleotidase, EC 3.1.3.5
   H2O + AMP -> Phosphate + Adenosine  (cytosol)
   Genes: chon:NIES4102_28020 or nno:NONO_c21370 or bana:BARAN1_0251 or sfd:USDA257_c52710

78. 2'-Deoxyadenosine 5'-monophosphate phosphohydrolase, EC 3.1.3.5
   dAMP + H2O -> Deoxyadenosine + Phosphate  (cytosol)
   Genes: chon:NIES4102_28020 or nno:NONO_c21370 or bana:BARAN1_0251 or sfd:USDA257_c52710

79. P1,P4-Bis(5'-nucleosyl)-tetraphosphate nucleotidohydrolase, EC 3.6.1.17
   XppppX + H2O -> H+ + XMP + XTP  (cytosol)
   Genes: ruk:A4V00_00475

80. XTP pyrophosphohydrolase, EC 3.6.1.-, 3.6.1.19, 3.6.1.66
   XTP + H2O -> PPi + 2 H+ + XMP  (cytosol)
   Genes: nno:NONO_c12950 or cst:CLOST_0588 or nno:NONO_c66250

81. Bis(5'-Nucleosyl)-Tetraphosphatase (Asymmetrical), EC 3.6.1.17
   GppppG + H2O -> GTP + H+ + GMP  (cytosol)
   Genes: ruk:A4V00_00475

82. Allantoinase, EC 3.5.2.5
   (S)-(+)-allantoin + H2O -> Allantoate + H+  (cytosol)
   Genes: nod:FOH10_27145 or nod:FOH10_15745

83. Adenylokinase, EC 2.7.4.3
   ATP + AMP + H+ <-> 2 ADP  (cytosol)
   Genes: nah:F5544_05185

84. Glutamine Ribosylpyrophosphate 5-Phosphate Amidotransferase, EC 2.4.2.14
   H2O + L-Glutamine + PRPP -> PPi + L-Glutamate + H+ + 5-Phosphoribosylamine  (cytosol)
   Genes: nno:NONO_c06020

85. Phosphoribosylglycinamide Synthetase, EC 6.3.4.13
   5-Phosphoribosylamine + ATP + Glycine -> ADP + Phosphate + H+ + GAR  (cytosol)
   Genes: mtw:CQW49_04980 or ntp:CRH09_03645

86. 5-carboxyamino-1-(5-phospho-D-ribosyl)imidazole carboxymutase, EC 5.4.99.18
   5'-Phosphoribosyl-4-carboxy-5-aminoimidazole -> H+ + 5-phosphoribosyl-5-carboxyaminoimidazole  (cytosol)
   Genes: nno:NONO_c11620

Genes: ntp:CRH09_37005, crd:CRES_1615, nno:NONO_c66120, same:SAMCFNEI73_pA0217, bof:FQV39_14950, fri:FraEuI1c_6737, rpon:G3256_03585, aba:Acid345_2395, ssan:NX02_18145, sedi:EBB79_24325, oxy:HCG48_15465, ter:Tery_3412, rha:RHA1_ro02184, nno:NONO_c65550, kim:G3T16_17190, cox:E0W60_32295, nno:NONO_c14550, nno:NONO_c26320, nno:NONO_c18480, mmes:MMSR116_21660, rhn:AMJ98_CH02189, mmic:RN08_1798, mgo:AFA91_07925, sur:STAUR_4866, sok:D0B54_20820, lfs:HFV01_24045, sil:SPO3455, rrs:RoseRS_2694, nno:NONO_c74580, nbr:O3I_000250, emx:FKV68_21460, rhl:LPU83_pLPU83d0820, nno:NONO_c00280, sok:D0B54_19505, pra:PALO_01055, nno:NONO_c61160, mik:FOE78_19025, nfa:NFA_6820, nno:NONO_c12200, gba:J421_5144, fsy:FsymDg_3445, rfs:C1I64_15250, nno:NONO_c07470, eio:H9L01_08020, spun:BFF78_38890, nno:NONO_c67650, jpo:G7058_09485, oat:OAN307_c37770, nno:NONO_c19630, nno:NONO_c19670, mkr:MKOR_38700, mta:Moth_1504, nda:Ndas_4483, saq:Sare_1932, eae:EAE_06690, azc:AZC_0128, stp:Strop_0069, tgl:HFZ77_00905, kbs:EPA93_38825, sals:SLNWT_0596, opr:Ocepr_0685, hco:LOKO_01542, taci:TDSAC_1210, nno:NONO_c67960, nno:NONO_c06050, ruk:A4V00_16220, nno:NONO_c14790, nno:NONO_c72400, nno:NONO_c45920, nno:NONO_c04180, syf:Synpcc7942_2454, nno:NONO_c32300, nno:NONO_c10260, tha:TAM4_493, nno:NONO_c10270, cau:Caur_0616, halp:DOS48_04445, mmal:CKJ54_13250, nno:NONO_c46260, dma:DMR_24830, cef:CE0265, cub:BJK06_00940, suli:C1J05_04215, nno:NONO_c59310, bana:BARAN1_1016, nno:NONO_c30360, nbr:O3I_026145, lok:Loa_01595, cfus:CYFUS_007428, gmr:GmarT_00540, sesp:BN6_60120, brk:CWS35_01960, bbt:BBta_6984, nno:NONO_c23140, cad:Curi_c25190, nno:NONO_c58350, nno:NONO_c58340, maqu:Maq22A_c18930, nno:NONO_c23130, boi:BLM15_06860, nde:NIDE0411, rpc:RPC_4017, coh:EAV92_14570, aaxa:NCTC10138_00241, msv:Mesil_0133, tuz:TUZN_1010, erd:G7062_04590, saf:SULAZ_1426, nno:NONO_c66540, rub:GBA63_18945, noz:DMB37_01575, ntp:CRH09_21125, nga:Ngar_c22130, cmq:B840_02390, gps:C427_1952, pgv:SL003B_0769, pve:UC34_16825, nno:NONO_c12950, cst:CLOST_0588, nno:NONO_c66250, tco:Theco_2395, ruk:A4V00_00475, moc:BB934_04000, nno:NONO_c45880, nno:NONO_c57880, nno:NONO_c67970, ssan:NX02_14290, ksk:KSE_10990, nno:NONO_c40980, nno:NONO_c24540, mlp:MLM_2537, chon:NIES4102_28020, nno:NONO_c21370, bana:BARAN1_0251, sfd:USDA257_c52710, sxi:SXIM_02180, src:M271_02655, god:GKZ92_08455, bce:BC3165, nno:NONO_c11170, nno:NONO_c11610, rru:Rru_A0650, mdx:BTO20_33570, miz:BAB75_00545, nod:FOH10_27145, nod:FOH10_15745, nno:NONO_c10290, nah:F5544_05185, splu:LK06_002835, nno:NONO_c05780, nno:NONO_c22880, nno:NONO_c11250, ncy:NOCYR_0715, nno:NONO_c45150, pvn:A7sIIA15_03470, mtw:CQW49_04980, ntp:CRH09_03645, nno:NONO_c06020, nno:NONO_c11620

Subsystem: Purine metabolism